IMP biosynthesis via salvage pathway in Rhodosalinus sediminis

Class: Purine metabolism. Proteins placed by automatic annotation (unreviewed entries).

Sub-pathway: IMP from hypoxanthine
Step 1 of 1: hypoxanthine phosphoribosyltransferase (EC 2.4.2.8). Genes: hpt (DRV84_07080, A0A3D9BVS4)
  IMP + diphosphate = hypoxanthine + 5-phospho-alpha-D-ribose 1-diphosphate [RHEA:17973]
  GMP + diphosphate = guanine + 5-phospho-alpha-D-ribose 1-diphosphate [RHEA:25424]
